Protein homeostasis > ubiquitin-proteasome system > ubiquitin-fold protein deconjugation > ubiquitin deconjugation > UBP deubiquitinase activities > deubiquitinase (UBP27)
Chenopodium quinoa, MapMan bin assignment (MapMan store resource 546)

Identifier: 19.2.3.1.1.12
Parent bin: Protein homeostasis > ubiquitin-proteasome system > ubiquitin-fold protein deconjugation > ubiquitin deconjugation > UBP deubiquitinase activities

Genes assigned to this bin (1):
- aur62003642-ra
